Organism: Zoysia japonica ssp. nagirizaki
Source: MapMan bin assignment (PLAZA 5.0)

Genes assigned to this bin (13):
Zjn_sc00131.1.g01000.1.am.mkhc Zjn_sc00022.1.g02590.1.am.mk Zjn_sc00058.1.g00870.1.am.mk Zjn_sc00030.1.g01980.1.sm.mkhc Zjn_sc00086.1.g02280.1.am.mkhc Zjn_sc00090.1.g00990.1.sm.mk Zjn_sc00051.1.g00800.1.sm.mkhc Zjn_sc00069.1.g01020.1.am.mkhc Zjn_sc00037.1.g01080.1.am.mk Zjn_sc00008.1.g04240.1.sm.mk Zjn_sc00069.1.g00580.1.sm.mk Zjn_sc00007.1.g02460.1.sm.mkhc Zjn_sc00040.1.g03900.1.am.mkhc

MapMan bin: Solute transport > carrier-mediated transport > APC superfamily > AAAP family > solute transporter (AAAP)
Identifier: 24.2.3.4.7
Parent bin: Solute transport > carrier-mediated transport > APC superfamily > AAAP family
